Organism: Acinetobacter equi. Proteins placed by automatic annotation (unreviewed entries).

Sub-pathway: 5-phospho-alpha-D-ribose 1-diphosphate from D-ribose 5-phosphate (route I)
Step 1 of 1: ribose-phosphate diphosphokinase (EC 2.7.6.1). Genes: prs (AOY20_07495, A0A0N9W1L4)
  D-ribose 5-phosphate + ATP = 5-phospho-alpha-D-ribose 1-diphosphate + AMP + H(+) [RHEA:15609]

Pathway: 5-phospho-alpha-D-ribose 1-diphosphate biosynthesis (metabolic intermediate biosynthesis) in Acinetobacter equi.
